Pseudomonas chlororaphis NCCB 820532
====================================

Carbohydrate-active enzymes of this genome, by CAZy family (locus or protein name [GenBank protein]).
Taxonomy ID: 587753
Lineage: cellular organisms; Bacteria; Pseudomonadati; Pseudomonadota; Gammaproteobacteria; Pseudomonadales; Pseudomonadaceae; Pseudomonas; group; Pseudomonas chlororaphis
Glycoside Hydrolases (GH) in 35 proteins; GlycosylTransferases (GT) in 45 proteins; Polysaccharide Lyases (PL) in 2 proteins; Carbohydrate Esterases (CE) in 4 proteins; Auxiliary Activitys (AA) in 3 proteins; Carbohydrate-Binding Modules (CBM) in 13 proteins

GH3
  PUP76_03650 (BglX) [WDG54878.1]
  PUP76_00680 (NagZ) [WDG57307.1]
GH13
  PUP76_27280 (TreS) [WDG53525.1]
  PUP76_27245 [WDG53518.1]
  PUP76_16650 (TreC) [WDG51520.1]
  PUP76_27285 [WDG53526.1]
GH15
  PUP76_20525 [WDG52242.1]
GH17
  PUP76_01980 [WDG54557.1]
GH17+GT2
  PUP76_04635 [WDG55064.1]
GH18
  PUP76_24920 [WDG53069.1]
GH18+CBM12
  PUP76_00265 [WDG54237.1]
GH19
  PUP76_04225 [WDG54986.1]
GH23
  PUP76_19605 [WDG52083.1]
  PUP76_05075 (MltF) [WDG55149.1]
  PUP76_00755 [WDG54321.1]
GH23+CBM50+CBM50
  PUP76_27920 [WDG53645.1]
GH32
  PUP76_26165 [WDG53312.1]
GH39
  PUP76_14950 [WDG57017.1]
GH50
  PUP76_03970 [WDG54938.1]
GH68
  PUP76_16330 [WDG51460.1]
GH73
  PUP76_02515 (FlgJ) [WDG54661.1]
GH77
  PUP76_27240 (MalQ) [WDG53517.1]
GH102
  PUP76_12670 [WDG56585.1]
GH103
  PUP76_14205 (MltB) [WDG56877.1]
  PUP76_14240 [WDG56884.1]
GH186
  PUP76_08395 [WDG55778.1]
  PUP76_04880 [WDG55112.1]
GHnc
  PUP76_22955 [WDG52701.1]
  PUP76_26700 [WDG53412.1]
  PUP76_01485 (MltG) [WDG54463.1]
  PUP76_14210 [WDG56878.1]
GT2
  PUP76_14970 [WDG57206.1]
  PUP76_05285 (Alg8) [WDG57157.1]
  PUP76_08390 (MdoH) [WDG55777.1]
  PUP76_16780 [WDG51545.1]
  PUP76_09545 (PgaC) [WDG55995.1]
  PUP76_26520 (ArnC) [WDG53380.1]
  PUP76_08090 [WDG55718.1]
GT2+GT2
  PUP76_02460 [WDG54651.1]
GT2+GT2+GTnc
  PUP76_02500 [WDG54658.1]
GT4
  PUP76_10670 [WDG56210.1]
  PUP76_07920 [WDG55684.1]
  PUP76_05675 [WDG55266.1]
  PUP76_19480 [WDG52059.1]
  PUP76_14955 [WDG57018.1]
  PUP76_10665 [WDG56209.1]
  PUP76_10645 [WDG56205.1]
  PUP76_07950 [WDG55690.1]
  PUP76_19485 [WDG52060.1]
  PUP76_14940 [WDG57015.1]
  PUP76_17385 [WDG51662.1]
  PUP76_07895 [WDG55679.1]
  PUP76_14945 [WDG57016.1]
GT4+GT4
  PUP76_19460 [WDG52055.1]
GT5
  PUP76_27230 (GlgA) [WDG53515.1]
GT9
  PUP76_07955 (WaaC) [WDG55691.1]
  PUP76_07960 (WaaF) [WDG55692.1]
GT19
  PUP76_04520 (LpxB) [WDG57152.1]
GT28
  PUP76_16095 (MurG) [WDG51415.1]
GT30
  PUP76_07840 (WaaA) [WDG55670.1]
GT35
  PUP76_08500 [WDG55797.1]
GT51
  PUP76_12355 (MtgA) [WDG56524.1]
  PUP76_15165 (MrcB) [WDG57058.1]
  PUP76_08240 [WDG57172.1]
  PUP76_07135 (PbpC) [WDG57167.1]
GT73
  PUP76_13250 [WDG56698.1]
GT83
  PUP76_26535 (ArnT) [WDG53382.1]
GT104
  PUP76_19715 (EarP) [WDG57237.1]
GT119
  PUP76_14200 (RodA) [WDG57201.1]
  PUP76_16090 (FtsW) [WDG57215.1]
GT121
  PUP76_07885 [WDG55677.1]
GTnc
  PUP76_24795 [WDG53045.1]
  PUP76_02440 (PseG) [WDG54647.1]
  PUP76_07905 [WDG55681.1]
PL5
  PUP76_05315 [WDG55195.1]
PL7
  PUP76_12735 [WDG56598.1]
CE4
  PUP76_19120 (PuuE) [WDG51989.1]
CE4+GH153
  PUP76_09550 (PgaB) [WDG55996.1]
CE9
  PUP76_05045 (NagA) [WDG55143.1]
CE11
  PUP76_16125 (LpxC) [WDG51421.1]
AA10
  PUP76_24915 [WDG53068.1]
  PUP76_00270 [WDG54238.1]
AA10+CBM73
  PUP76_15645 (GbpA) [WDG51334.1]
CBM32+CBM5+CBM5
  PUP76_14410 [WDG56917.1]
CBM48+GH13
  PUP76_27235 (TreZ) [WDG53516.1]
  PUP76_27275 (GlgB) [WDG53524.1]
  PUP76_27255 (GlgX) [WDG53520.1]
CBM50
  PUP76_07705 [WDG57169.1]
  PUP76_10355 [WDG56149.1]
  PUP76_04435 [WDG55028.1]
  PUP76_26725 [WDG53417.1]
  PUP76_08920 (LysM) [WDG55875.1]